Organism: Ceratophyllum demersum
Source: MapMan bin assignment (PLAZA 5.0)

Genes assigned to this bin (1):
- CDE06G0262

MapMan bin: Photosynthesis > calvin cycle > phosphoglycerate kinase
Identifier: 1.2.2
Parent bin: Photosynthesis > calvin cycle
